Cell cycle organisation > cell cycle control > regulation > key regulator (RBR)
Zostera marina, MapMan bin assignment (PLAZA 5.0)

Identifier: 13.1.2.2
Parent bin: Cell cycle organisation > cell cycle control > regulation

Genes assigned to this bin (2):
- Zosma02g17590
- Zosma02g17610
